Glutathione metabolism in Kaistella daneshvariae
Subsystem of 2487074.3 (emmamglass/ProbioticsAndWomensHealth), a genome-scale metabolic model of Kaistella daneshvariae. It holds 8 reactions and 13 genes.
The model file names no subsystems; reactions are grouped by the subsystem or pathway that their identifiers have in BiGG, VMH, KEGG or MetaCyc, so a group may be only a fragment of its pathway.
The model names genes by KEGG entries, such as fba:FIC_00973. These are probably homologs, not this organism's own genes.

1. Isocitrate Dehydrogenase (Nadp+) (rxn33806_c), EC 1.1.1.42
   NADP + Isocitrate => NADPH + CO2 + 2-Oxoglutarate  (cytosol)
   Genes: fba:FIC_00973

2. GLUTATHIONE PEROXIDASE 6 (rxn33349_c), EC 1.11.1.9
   H2O2 + 2 GSH => 2 H2O + Oxidized glutathione  (cytosol)
   Genes: cpip:CJF12_03405

3. (5-Glutamyl)-peptide:amino-acid 5-glutamyltransferase (rxn11997_c), EC 2.3.2.2
   R-S-Glutathione + H2O <=> R-S-Cysteinylglycine + L-Glutamate  (cytosol)
   Genes: ctak:4412677_00055

4. Gamma-Glutamylcysteine Synthetase (rxn27893_c), EC 6.3.2.2
   ATP + L-Glutamate + L-Cysteine => gamma-Glutamylcysteine + ADP + Phosphate + H+  (cytosol)
   Genes: cbei:LF65_02022

5. Glutathione Gamma-Glutamylaminopeptidase (rxn33431_c), EC 2.3.2.2, 3.4.19.13
   H2O + GSH <=> L-Glutamate + Cys-Gly  (cytosol)
   Genes: ctak:4412677_00055

6. L-cysteinylglycine dipeptidase (rxn32991_c), EC 3.4.11.1, 3.4.11.2, 3.4.11.23
   Cys-Gly + H2O <=> Glycine + L-Cysteine  (cytosol)
   Genes: fba:FIC_01558 or fgg:FSB75_08120 or asx:CDL62_03600 or zga:ZOBELLIA_1238 or fib:A6C57_03185 or nco:AAW31_09975 or fba:FIC_01769 or pas:Pars_2127 or ial:IALB_2321

7. Cytosol Aminopeptidase (rxn31689_c), EC 3.4.11.1, 3.4.11.2, 3.4.11.23
   R-S-Cysteinylglycine + H2O <=> R-S-Alanine + Glycine  (cytosol)
   Genes: fba:FIC_01558 or fgg:FSB75_08120 or asx:CDL62_03600 or zga:ZOBELLIA_1238 or fib:A6C57_03185 or nco:AAW31_09975 or fba:FIC_01769 or pas:Pars_2127 or ial:IALB_2321

8. Glutathione:L-Amino-Acid 5-Glutamyltransferase (rxn05952_c), EC 2.3.2.2
   L-Amino acid + GSH <=> (5-L-Glutamyl)-L-amino acid + Cys-Gly  (cytosol)
   Genes: ctak:4412677_00055

Genes: fba:FIC_01558, fgg:FSB75_08120, asx:CDL62_03600, zga:ZOBELLIA_1238, fib:A6C57_03185, nco:AAW31_09975, fba:FIC_01769, pas:Pars_2127, ial:IALB_2321, fba:FIC_00973, cpip:CJF12_03405, cbei:LF65_02022, ctak:4412677_00055